EMBL GEMs Rhodococcus yunnanensis NBRC 103083: Galactose metabolism
Organism: Rhodococcus yunnanensis NBRC 103083
3 reactions.
The model file names no subsystems; reactions are grouped by the subsystem or pathway that their identifiers have in BiGG, VMH, KEGG or MetaCyc, so a group may be only a fragment of its pathway.

1. Galactose 1 phosphate uridylyltransferase, EC 2.7.7.64
   Alpha-D-Galactose 1-phosphate + H+ + UTP <-> Diphosphate + UDPgalactose  (cytosol)

2. Beta-glucuronidase (tryptophanyl)
   H2O + Tryptophanyl-beta-D-glucuronide -> D-Glucuronate + H+ + L-Tryptophan  (cytosol)

3. Glucuronosyltransferase (tryptophanyl)
   L-Tryptophan + UDP-D-glucuronate <-> UDP + Tryptophanyl-beta-D-glucuronide  (cytosol)